A KEGG organism pathway
Organism: Bipolaris zeicola (Eukaryotes > Fungi > Ascomycetes > Dothideomycetes)
Derived from the reference map by orthology, which does not show that the pathway is active here.

## Genes
COCCADRAFT_111475: hypothetical protein [K01934; EC 6.3.3.2]
COCCADRAFT_23692: hypothetical protein [K01934; EC 6.3.3.2]
COCCADRAFT_23976: hypothetical protein [K00288; EC 1.5.1.5, 3.5.4.9, 6.3.4.3]
COCCADRAFT_87884: hypothetical protein [K25004; EC 1.5.1.53]
COCCADRAFT_96319: hypothetical protein [K25004; EC 1.5.1.53]
COCCADRAFT_83812: hypothetical protein [K05665; EC 7.6.2.3]
COCCADRAFT_96645: hypothetical protein [K05665; EC 7.6.2.3]
COCCADRAFT_4929: hypothetical protein [K05681]
COCCADRAFT_81957: hypothetical protein [K05681]
COCCADRAFT_4389: hypothetical protein [K01930; EC 6.3.2.17]
COCCADRAFT_86133: hypothetical protein [K00287; EC 1.5.1.3]
COCCADRAFT_41376: hypothetical protein [K00600; EC 2.1.2.1]
COCCADRAFT_99655: hypothetical protein [K00600; EC 2.1.2.1]
COCCADRAFT_3139: hypothetical protein [K00560; EC 2.1.1.45]

Name of this pathway: Folate transport and metabolism - Bipolaris zeicola
KEGG pathway bze04981
Class: Organismal Systems > Digestive system
